Valine, leucine, and isoleucine metabolism in Succiniclasticum ruminis DSM 11005
Subsystem of AGORA2 Succiniclasticum ruminis DSM 11005, a genome-scale metabolic model of Succiniclasticum ruminis DSM 11005, version 2.01. It holds 21 reactions and 14 genes.

- (R)-2,3-Dihydroxy-3-methylpentanoate + NADP+ ⇌ (R)-3-Hydroxy-3-methyl-2-oxopentanoate + H+ + NADPH in the cytosol. (R)-2,3-Dihydroxy-3-methylpentanoate:NADP+ oxidoreductase (EC 1.1.1.86), encoded by BLQ46_RS04965.
- (S)-2-Aceto-2-hydroxybutanoate ⇌ (R)-3-Hydroxy-3-methyl-2-oxopentanoate in the cytosol. (S)-2-Aceto-2-hydroxybutanoate isomerase (EC 1.1.1.86, 5.4.99.3), encoded by BLQ46_RS04965.
- 2 isobutyryl-CoA(4-) + O2 → 2 2-Methylprop-2-enoyl-CoA + 2 H2O in the cytosol. acyl-CoA dehydrogenase (Isobutiryl-CoA) (EC 1.3.8.1), encoded by BLQ46_RS02675.
- (R)-2,3-Dihydroxy-3-methylbutanoate → 3-methyl-2-oxobutanoate + H2O in the cytosol. dihydroxy-acid dehydratase (2,3-dihydroxy-3-methylbutanoate) (EC 4.2.1.9), encoded by BLQ46_RS05050.
- 3-Carboxy-3-hydroxy-4-methylpentanoate + CoA + H+ ⇌ 3-methyl-2-oxobutanoate + Acetyl-CoA + H2O in the cytosol. 3-methyl-2-oxobutanoate synthase (EC 2.3.3.13, 4.1.3.12), encoded by BLQ46_RS02940.
- (R)-2,3-Dihydroxy-3-methylpentanoate → 3-methyl-2-oxopentanoate + H2O in the cytosol. Dihydroxy-acid dehydratase (2,3-dihydroxy-3-methylpentanoate) (EC 4.2.1.9), encoded by BLQ46_RS05050.
- 3-methyl-2-oxopentanoate + CoA + NAD+ → 2-methylbutanoyl-CoA(4-) + CO2 + NADH in the cytosol. 2-oxoisovalerate dehydrogenase (acylating; 3-methyl-2-oxopentanoate) (EC 1.2.1.25), no gene assigned.
- 2 2-methylbutanoyl-CoA(4-) + O2 → 2 2-methylcrotonoyl-CoA(4-) + 2 H2O in the cytosol. (S)-2-methylbutanoyl-CoA:oxygen 2,3-oxidoreductase (EC 1.3.8.1), encoded by BLQ46_RS02675.
- 3-Carboxy-2-hydroxy-4-methylpentanoate + NAD+ ⇌ 3-Carboxy-4-methyl-2-oxopentanoate + H+ + NADH in the cytosol. 3-isopropylmalate dehydrogenase (EC 1.1.1.85), encoded by BLQ46_RS02995.
- 3-Carboxy-2-hydroxy-4-methylpentanoate ⇌ 2-Isopropylmaleate + H2O in the cytosol. 3-isopropylmalate dehydratase (EC 4.2.1.33), encoded by (BLQ46_RS03000 or BLQ46_RS07880) or (BLQ46_RS07885 or BLQ46_RS03005) or ((BLQ46_RS03005 or BLQ46_RS07885) and (BLQ46_RS03000 or BLQ46_RS07880)).
- 2-Isopropylmaleate + H2O ⇌ 3-Carboxy-3-hydroxy-4-methylpentanoate in the cytosol. 2-isopropylmalate hydratase (EC 4.2.1.33), encoded by (BLQ46_RS07880 or BLQ46_RS03000) or (BLQ46_RS03005 or BLQ46_RS07885) or ((BLQ46_RS07885 or BLQ46_RS03005) and (BLQ46_RS07880 or BLQ46_RS03000)).
- (R)-2,3-Dihydroxy-3-methylbutanoate + NADP+ ⇌ (S)-2-Acetolactate + H+ + NADPH in the cytosol. ketol-acid reductoisomerase (2,3-dihydroxy-3-methylbutanoate) (EC 1.1.1.86), encoded by BLQ46_RS04965.
- (S)-2-Acetolactate + Thiamine diphosphate ⇌ Hydroxy ethyl Thiamin diphosphate + Pyruvate in the cytosol. 2-Acetolactate pyruvate-lyase (carboxylating) (EC 2.2.1.6), encoded by (BLQ46_RS04960 or BLQ46_RS12335) and (BLQ46_RS12330 or BLQ46_RS04970).
- 2-Oxobutanoate + Hydroxy ethyl Thiamin diphosphate ⇌ (S)-2-Aceto-2-hydroxybutanoate + Thiamine diphosphate in the cytosol. (S)-2-Aceto-2-hydroxybutanoate pyruvate-lyase (carboxylating) (EC 2.2.1.6), encoded by (BLQ46_RS04970 or BLQ46_RS12330) and (BLQ46_RS04960 or BLQ46_RS12335).
- H+ + Pyruvate + Thiamine diphosphate → CO2 + Hydroxy ethyl Thiamin diphosphate in the cytosol. pyruvatethiamin diphosphate acetaldehydetransferase (EC 2.2.1.6), encoded by (BLQ46_RS12335 or BLQ46_RS04960) and (BLQ46_RS12330 or BLQ46_RS04970).
- (S)-2-Acetolactate ⇌ 2-Oxo-3-hydroxyisovalerate in the cytosol. (S)-2-Acetolactate isomerase (EC 5.4.99.3, 1.1.1.86), encoded by BLQ46_RS04965.
- (R)-2,3-Dihydroxy-3-methylbutanoate + NADP+ ⇌ 2-Oxo-3-hydroxyisovalerate + H+ + NADPH in the cytosol. ketol-acid reductoisomerase (2,3-dihydroxy-3-methylbutanoate) (EC 1.1.1.86), encoded by BLQ46_RS04965.
- H2O + L-leucine + NAD+ ⇌ 4-methyl-2-oxopentanoate + H+ + NADH + Ammonium in the cytosol. L-leucine:NAD+ oxidoreductase(deaminating) (EC 1.4.1.9), no gene assigned.
- 4-methyl-2-oxopentanoate + CoA + NAD+ ⇌ CO2 + Isovaleryl-CoA + NADH in the cytosol. 2-oxoisovalerate dehydrogenase (acylating; 4-methyl-2-oxopentaoate) (EC 1.2.1.25), no gene assigned.
- 2-methylacetoacetyl-CoA(4-) + CoA → Acetyl-CoA + Propanoyl-CoA in the cytosol. 2-Methylacetyl-CoA thiolase (EC 2.3.1.16), encoded by BLQ46_RS00225.
- H+ + (S)-methylmalonyl-CoA(5-) → CO2 + Propanoyl-CoA in the cytosol. Methylmalonyl Coenzyme A Decarboxylase (EC 4.1.1.9), no gene assigned.

Genes: BLQ46_RS04965, BLQ46_RS02940, BLQ46_RS04970, BLQ46_RS12330, BLQ46_RS04960, BLQ46_RS12335, BLQ46_RS02675, BLQ46_RS05050, BLQ46_RS02995, BLQ46_RS03000, BLQ46_RS07880, BLQ46_RS07885, BLQ46_RS03005, BLQ46_RS00225